CDP-diacylglycerol biosynthesis in Lentilactobacillus sunkii DSM 19904

Class: Phospholipid metabolism. Proteins placed by automatic annotation (unreviewed entries).

Sub-pathway: CDP-diacylglycerol from sn-glycerol 3-phosphate
Step 3 of 3: phosphatidate cytidylyltransferase (EC 2.7.7.41). Genes: FD17_GL001594 (A0A0R1L057)
  a 1,2-diacyl-sn-glycero-3-phosphate + CTP + H(+) = a CDP-1,2-diacyl-sn-glycerol + diphosphate [RHEA:16229]
